# Photosynthesis > photophosphorylation > photosystem II > LHC-II complex > component LHCb6

Organism: Brassica napus
Source: MapMan bin assignment (PLAZA 5.0)

Genes assigned to this bin (5):
A06p11890 A08p31490 A09p61150 C05p14070 C08p44750

Identifier: 1.1.1.1.4
Parent bin: Photosynthesis > photophosphorylation > photosystem II > LHC-II complex
